N(7)-methylguanine-tRNA biosynthesis in Polaromonas vacuolata

Class: tRNA modification. Proteins placed by automatic annotation (unreviewed entries).

Member: tRNA (guanine(46)-N(7))-methyltransferase (EC 2.1.1.33). Genes: trmB (HC248_01097, A0A6H2H894)
  guanosine(46) in tRNA + S-adenosyl-L-methionine = N(7)-methylguanosine(46) in tRNA + S-adenosyl-L-homocysteine [RHEA:42708]
